Gut microbiome atlas model msp_0253: beta-Alanine metabolism
Organism: unclassified Bilophila (metagenomic species pangenome msp_0253)
4 reactions.
The model file names no subsystems; reactions are grouped by the subsystem or pathway that their identifiers have in BiGG, VMH, KEGG or MetaCyc, so a group may be only a fragment of its pathway.

- NAD + CoA + 3-Oxopropanoate => NADH + CO2 + Acetyl-CoA in the cytosol. 3-Oxopropanoate:NAD+ oxidoreductase (decarboxylating, (EC 1.2.1.18, 1.2.1.27), no gene assigned.
- NADP + CoA + 3-Oxopropanoate => NADPH + CO2 + Acetyl-CoA in the cytosol. 3-Oxopropanoate:NADP+ oxidoreductase (decarboxylating, (EC 1.2.1.18), no gene assigned.
- H2O + NAD + 3-Aminopropanal => NADH + 2 H+ + beta-Alanine in the cytosol. beta-Aminopropion aldehyde:NAD+ oxidoreductase (EC 1.2.1.3), no gene assigned.
- ATP + beta-Alanine + Pantoate => PPi + AMP + PAN in the cytosol. (R)-Pantoate:beta-alanine ligase (AMP-forming) (EC 6.3.2.1), no gene assigned.